Amino acid metabolism > degradation > cysteine > sulfur dioxygenase
Secale cereale, MapMan bin assignment (PLAZA 5.0)

Identifier: 4.2.6.2
Parent bin: Amino acid metabolism > degradation > cysteine

Genes assigned to this bin (4):
- GWHGASIY015466
- GWHGASIY015483
- GWHGASIY000806
- GWHGASIY015488
